Lipoprotein biosynthesis (signal peptide cleavage) in Flavobacterium segetis

Class: Protein modification. Proteins placed by automatic annotation (unreviewed entries).

Other members. Genes: lspA (SAMN05444396_103185, A0A1M5G166)
